A KEGG organism pathway
Organism: Nitrosomonas domestica wSCUT-1
The steps and any description are KEGG's general ones. This genome's genes are matched to them by orthology.
Only part of this genome's gene assignments is listed here.

Reactions:
* Succinyl-CoA <=> Succinate. ATP + Succinate + CoA <=> ADP + Orthophosphate + Succinyl-CoA (R00405, EC 6.2.1.5). Catalysed by succinyl-CoA synthetase alpha subunit: sucD (RBH92_10360).
* Fumarate <=> (S)-Malate. (S)-Malate <=> Fumarate + H2O (R01082, EC 4.2.1.2). Catalysed by fumarate hydratase, class II: fumC (RBH92_06720).

This pathway is Citrate cycle (TCA cycle) - Nitrosomonas domestica wSCUT-1.
KEGG pathway ndm00020
Class: Metabolism > Carbohydrate metabolism
